Fatty acid biosynthesis in Rhinopithecus roxellana

Class: Lipid metabolism. Proteins placed by automatic annotation (unreviewed entries).

Member: 3-hydroxyacyl-[acyl-carrier-protein] dehydratase (EC 4.2.1.59); 3-oxoacyl-[acyl-carrier-protein] reductase (EC 1.1.1.100); beta-ketoacyl-[acyl-carrier-protein] synthase I (EC 2.3.1.41); [acyl-carrier-protein] S-malonyltransferase (EC 2.3.1.39); enoyl-[acyl-carrier-protein] reductase (NADPH, Re-specific) (EC 1.3.1.39); enoyl-[acyl-carrier-protein] reductase (EC 1.3.1.104); oleoyl-[acyl-carrier-protein] hydrolase (EC 3.1.2.14); [acyl-carrier-protein] S-acetyltransferase (EC 2.3.1.38). Genes: FASN (A0A2K6RGZ0)
  a (3R)-hydroxyacyl-[ACP] = a (2E)-enoyl-[ACP] + H2O [RHEA:13097]
  (3R)-hydroxydecanoyl-[ACP] = (2E)-decenoyl-[ACP] + H2O [RHEA:41860]
  a (3R)-hydroxyacyl-[ACP] + NADP(+) = a 3-oxoacyl-[ACP] + NADPH + H(+) [RHEA:17397]
  a fatty acyl-[ACP] + malonyl-[ACP] + H(+) = a 3-oxoacyl-[ACP] + holo-[ACP] + CO2 [RHEA:22836]
  holo-[ACP] + malonyl-CoA = malonyl-[ACP] + CoA [RHEA:41792]
  hexanoyl-[ACP] + malonyl-[ACP] + H(+) = 3-oxooctanoyl-[ACP] + holo-[ACP] + CO2 [RHEA:41836]
  tetradecanoyl-[ACP] + malonyl-[ACP] + H(+) = 3-oxohexadecanoyl-[ACP] + holo-[ACP] + CO2 [RHEA:41900]
  decanoyl-[ACP] + malonyl-[ACP] + H(+) = 3-oxododecanoyl-[ACP] + holo-[ACP] + CO2 [RHEA:41868]
  dodecanoyl-[ACP] + malonyl-[ACP] + H(+) = 3-oxotetradecanoyl-[ACP] + holo-[ACP] + CO2 [RHEA:41884]
  octanoyl-[ACP] + malonyl-[ACP] + H(+) = 3-oxodecanoyl-[ACP] + holo-[ACP] + CO2 [RHEA:41852]
  butanoyl-[ACP] + malonyl-[ACP] + H(+) = 3-oxohexanoyl-[ACP] + holo-[ACP] + CO2 [RHEA:41820]
  a 2,3-saturated acyl-[ACP] + NADP(+) = a (2E)-enoyl-[ACP] + NADPH + H(+) [RHEA:22564]
  (3R)-hydroxyhexadecanoyl-[ACP] = (2E)-hexadecenoyl-[ACP] + H2O [RHEA:41908]
  (3R)-hydroxytetradecanoyl-[ACP] = (2E)-tetradecenoyl-[ACP] + H2O [RHEA:41892]
  (3R)-hydroxyhexanoyl-[ACP] = (2E)-hexenoyl-[ACP] + H2O [RHEA:41828]
  3-oxodecanoyl-[ACP] + NADPH + H(+) = (3R)-hydroxydecanoyl-[ACP] + NADP(+) [RHEA:41856]
  (2E)-butenoyl-[ACP] + NADPH + H(+) = butanoyl-[ACP] + NADP(+) [RHEA:41812]
  3-oxooctanoyl-[ACP] + NADPH + H(+) = (3R)-hydroxyoctanoyl-[ACP] + NADP(+) [RHEA:41840]
  (3R)-hydroxyoctanoyl-[ACP] = (2E)-octenoyl-[ACP] + H2O [RHEA:41844]
  3-oxohexadecanoyl-[ACP] + NADPH + H(+) = (3R)-hydroxyhexadecanoyl-[ACP] + NADP(+) [RHEA:41904]
  3-oxobutanoyl-[ACP] + NADPH + H(+) = (3R)-hydroxybutanoyl-[ACP] + NADP(+) [RHEA:41804]
  3-oxohexanoyl-[ACP] + NADPH + H(+) = (3R)-hydroxyhexanoyl-[ACP] + NADP(+) [RHEA:41824]
  hexadecanoyl-[ACP] + malonyl-[ACP] + H(+) = 3-oxooctadecanoyl-[ACP] + holo-[ACP] + CO2 [RHEA:41916]
  (3R)-hydroxydodecanoyl-[ACP] = (2E)-dodecenoyl-[ACP] + H2O [RHEA:41876]
  (3R)-hydroxybutanoyl-[ACP] = (2E)-butenoyl-[ACP] + H2O [RHEA:41808]
  tetradecanoyl-[ACP] + H2O = tetradecanoate + holo-[ACP] + H(+) [RHEA:30123]
  3-oxooctadecanoyl-[ACP] + NADPH + H(+) = (3R)-hydroxyoctadecanoyl-[ACP] + NADP(+) [RHEA:41920]
  hexadecanoyl-[ACP] + H2O = hexadecanoate + holo-[ACP] + H(+) [RHEA:41932]
  (2E)-hexenoyl-[ACP] + NADPH + H(+) = hexanoyl-[ACP] + NADP(+) [RHEA:41832]
  (2E)-hexadecenoyl-[ACP] + NADPH + H(+) = hexadecanoyl-[ACP] + NADP(+) [RHEA:41912]
  (2E)-octadecenoyl-[ACP] + NADPH + H(+) = octadecanoyl-[ACP] + NADP(+) [RHEA:41928]
  (2E)-decenoyl-[ACP] + NADPH + H(+) = decanoyl-[ACP] + NADP(+) [RHEA:41864]
  (2E)-dodecenoyl-[ACP] + NADPH + H(+) = dodecanoyl-[ACP] + NADP(+) [RHEA:41880]
  acetyl-[ACP] + malonyl-[ACP] + H(+) = 3-oxobutanoyl-[ACP] + holo-[ACP] + CO2 [RHEA:41800]
  3-oxotetradecanoyl-[ACP] + NADPH + H(+) = (3R)-hydroxytetradecanoyl-[ACP] + NADP(+) [RHEA:41888]
  3-oxododecanoyl-[ACP] + NADPH + H(+) = (3R)-hydroxydodecanoyl-[ACP] + NADP(+) [RHEA:41872]
  holo-[ACP] + acetyl-CoA = acetyl-[ACP] + CoA [RHEA:41788]
  (2E)-octenoyl-[ACP] + NADPH + H(+) = octanoyl-[ACP] + NADP(+) [RHEA:41848]
  (3R)-hydroxyoctadecanoyl-[ACP] = (2E)-octadecenoyl-[ACP] + H2O [RHEA:41924]
  (2E)-tetradecenoyl-[ACP] + NADPH + H(+) = tetradecanoyl-[ACP] + NADP(+) [RHEA:41896]
Member: beta-ketoacyl-[acyl-carrier-protein] synthase I (EC 2.3.1.41). Genes: OXSM (A0A2K6N970)
  a fatty acyl-[ACP] + malonyl-[ACP] + H(+) = a 3-oxoacyl-[ACP] + holo-[ACP] + CO2 [RHEA:22836]
  dodecanoyl-[ACP] + malonyl-[ACP] + H(+) = 3-oxotetradecanoyl-[ACP] + holo-[ACP] + CO2 [RHEA:41884]
  octanoyl-[ACP] + malonyl-[ACP] + H(+) = 3-oxodecanoyl-[ACP] + holo-[ACP] + CO2 [RHEA:41852]
  hexanoyl-[ACP] + malonyl-[ACP] + H(+) = 3-oxooctanoyl-[ACP] + holo-[ACP] + CO2 [RHEA:41836]
  tetradecanoyl-[ACP] + malonyl-[ACP] + H(+) = 3-oxohexadecanoyl-[ACP] + holo-[ACP] + CO2 [RHEA:41900]
  decanoyl-[ACP] + malonyl-[ACP] + H(+) = 3-oxododecanoyl-[ACP] + holo-[ACP] + CO2 [RHEA:41868]
  butanoyl-[ACP] + malonyl-[ACP] + H(+) = 3-oxohexanoyl-[ACP] + holo-[ACP] + CO2 [RHEA:41820]
Member: very-long-chain 3-oxoacyl-CoA synthase (EC 2.3.1.199). Genes: ELOVL7 (A0A2K6N6X3), ELOVL1 (A0A2K6NW42), ELOVL4 (A0A2K6NWM0)
  a very-long-chain acyl-CoA + malonyl-CoA + H(+) = a very-long-chain 3-oxoacyl-CoA + CO2 + CoA [RHEA:32727]
Member: very-long-chain 3-oxoacyl-CoA synthase (EC 2.3.1.199). Genes: ELOVL6 (A0A2K6RTD7)
  a very-long-chain acyl-CoA + malonyl-CoA + H(+) = a very-long-chain 3-oxoacyl-CoA + CO2 + CoA [RHEA:32727]
  hexadecanoyl-CoA + malonyl-CoA + H(+) = 3-oxooctadecanoyl-CoA + CO2 + CoA [RHEA:35315]
  (9Z,12Z)-octadecadienoyl-CoA + malonyl-CoA + H(+) = (11Z,14Z)-3-oxoicosa-11,14-dienoyl-CoA + CO2 + CoA [RHEA:36503]
  (9Z,12Z,15Z)-octadecatrienoyl-CoA + malonyl-CoA + H(+) = (11Z,14Z,17Z)-3-oxoeicosatrienoyl-CoA + CO2 + CoA [RHEA:36523]
  (9Z)-octadecenoyl-CoA + malonyl-CoA + H(+) = 3-oxo-(11Z)-eicosenoyl-CoA + CO2 + CoA [RHEA:36511]
  (9Z)-hexadecenoyl-CoA + malonyl-CoA + H(+) = 3-oxo-(11Z)-octadecenoyl-CoA + CO2 + CoA [RHEA:39675]
  dodecanoyl-CoA + malonyl-CoA + H(+) = 3-oxotetradecanoyl-CoA + CO2 + CoA [RHEA:60140]
  tetradecanoyl-CoA + malonyl-CoA + H(+) = 3-oxohexadecanoyl-CoA + CO2 + CoA [RHEA:39167]
Member: [acyl-carrier-protein] S-malonyltransferase (EC 2.3.1.39). Genes: MCAT (A0A2K6R2M3)
  holo-[ACP] + malonyl-CoA = malonyl-[ACP] + CoA [RHEA:41792]
Member: very-long-chain (3R)-3-hydroxyacyl-CoA dehydratase (EC 4.2.1.134). Genes: HACD3 (A0A2K6NQ62), HACD1 (A0A2K6NR84), HACD2 (A0A2K6PGF7), HACD4 (A0A2K6Q4S4)
  a very-long-chain (3R)-3-hydroxyacyl-CoA = a very-long-chain (2E)-enoyl-CoA + H2O [RHEA:45812]
  (3R)-hydroxyhexadecanoyl-CoA = (2E)-hexadecenoyl-CoA + H2O [RHEA:39159]
